Photosynthesis > calvin cycle > ribulose-1,5-bisphosphat carboxylase/oxygenase (RuBisCo) activity > RuBisCo heterodimer > small subunit
Brassica oleracea, MapMan bin assignment (PLAZA 5.0)

Identifier: 1.2.1.1.2
Parent bin: Photosynthesis > calvin cycle > ribulose-1,5-bisphosphat carboxylase/oxygenase (RuBisCo) activity > RuBisCo heterodimer

Genes assigned to this bin (8):
BolC2t08396H, BolC2t08397H, BolC2t08399H, BolC4t26081H, BolC4t26082H, BolC4t26088H, BolC4t26547H, BolC6t37020H
